Tetrahydrofolylpolyglutamate biosynthesis in Xylaria flabelliformis

Class: Cofactor biosynthesis. Proteins placed by automatic annotation (unreviewed entries).

Member: tetrahydrofolate synthase (EC 6.3.2.17). Genes: FHL15_010339 (A0A553HLD3), FHL15_010340 (A0A553HLD6)
  (6S)-5,6,7,8-tetrahydrofolyl-(gamma-L-Glu)(n) + L-glutamate + ATP = (6S)-5,6,7,8-tetrahydrofolyl-(gamma-L-Glu)(n+1) + ADP + phosphate + H(+) [RHEA:10580]
Other members. Genes: FHL15_002078 (A0A553IAR7)
